Mannan Metabolism in Filimonas lacunae DSM 21054
Subsystem of EMBL GEMs Filimonas lacunae DSM 21054, a genome-scale metabolic model of Filimonas lacunae DSM 21054. It holds 6 reactions and 2 genes.
The model file names no subsystems; reactions are grouped by the subsystem or pathway that their identifiers have in BiGG, VMH, KEGG or MetaCyc, so a group may be only a fragment of its pathway.

- 149 H2O + Galactomannan (n=600 repeat units mannose, alpha-1,4 man) => 150 Galactomannan(n=4 repeat units mannose, alpha-1,4 man) in the extracellular space. Hydrolysis of galactomannan (extracellular), encoded by WP_076376086.1.
- 99 H2O + Galactomannan (n=600 repeat units mannose, alpha-1,4 man) => 100 Galactomannan(n=6 repeat units mannose, alpha-1,4 man) in the extracellular space. Hydrolysis of galactomannan (extracellular), encoded by WP_076376086.1.
- 124 H2O + Galactomannan (n=600 repeat units mannose, alpha-1,4 man) => 75 Galactomannan(n=4 repeat units mannose, alpha-1,4 man) + 50 Galactomannan(n=6 repeat units mannose, alpha-1,4 man) in the extracellular space. Hydrolysis of galactomannan (extracellular), encoded by WP_076376086.1.
- H2O + Mannotetraose => D-Mannose + Mannotriose (beta-1,4) in the cytosol. Mannase, encoded by WP_076374883.1.
- H2O + Mannotriose (beta-1,4) => D-Mannose + Mannobiose (beta-1,4) in the cytosol. Mannase, encoded by WP_076374883.1.
- H2O + Mannobiose (beta-1,4) => 2 D-Mannose in the cytosol. Mannase, encoded by WP_076374883.1.